EMBL GEMs Gordonia araii NBRC 100433: Exchange and demand reactions
Organism: Gordonia araii NBRC 100433
103 reactions.

Boundary reactions, extracellular space, both ways: D-Glucose; H2O; H+; 2-Phosphoglycolate; 3,4-Dihydroxybenzoate; L-Alanine; Chloride; 5-Methylthio-D-ribose; L-Arabinose; Acetaldehyde; Phosphate; Acetyl-cystine-bimane; Ammonium; 2-Oxoglutarate; L-Malate; D-Alanine; L-Glutamine; L-Threonine; L-Arginine; Cys-Gly; Maltose; Fe3+; L-Lysine; Ornithine; Arsenite; Arsenate; Potassium; L-Proline; Bimane; Butanesulfonate; Butanesulfonate; Butyrate (n-C4:0); Calcium; Cellulose (n=6 repeating units); Choline sulfate; Citrate; Magnesium; Mn2+; Co2+; Zinc; Succinate; Formate; CO2; Cytosine; Cu2+; O2; L-Glutamate; Decanoate (n-C10:0); Dodecanoate (n-C12:0); D-Lactate; Deoxyribose; Ethanolamine; Ethanesulfonate; Ethanesulfonate; Fe2+; Enterochelin; D-Fructose; L-Fucose; Fumarate; D-Galactose; D-Gluconate; D-Glucuronate; D-Glyceraldehyde; Glycine betaine; Guanine; Hydrogen sulfide; 3-hydroxycinnamic acid; Protoheme; Hexanesulfonate; 4-Hydroxyphenylacetate; 3-(3-hydroxy-phenyl)propionate; Hypoxanthine; Taurine; Isethionic acid; Isethionate; Lactose; Maltoheptaose; D-Mannose 6-phosphate; Molybdate; Methanesulfonate; Nitrite; Nitrate; Nitric oxide; Undecaprenyl diphosphate galactose-rhamnose-mannose-abequose-acetyl; Octanoate (n-C8:0); (R)-Pantothenate; Putrescine; Sulfate; Urate; L-Tyrosine; Spermidine; D-Ribose; Salmochelin-S4; Shikimate; Sulfur; Sulfoacetate; D-tartrate; Trehalose; Thiosulfate; Tetradecenoate (n-C14:1).

Boundary reactions, cytosol, leaves the system: 4-Hydroxy-benzyl alcohol; Bis-molybdopterin guanine dinucleotide; Siroheme.